(S)-3-hydroxy-3-methylglutaryl-CoA degradation in Tricholaema leucomelas

Class: Metabolic intermediate metabolism. Proteins placed by automatic annotation (unreviewed entries).

Sub-pathway: acetoacetate from (S)-3-hydroxy-3-methylglutaryl-CoA
Step 1 of 1: hydroxymethylglutaryl-CoA lyase (EC 4.1.3.4). Genes: Hmgcl (TRILEU_R09191, A0A852IWK3), Hmgcll1 (TRILEU_R04260, A0A852JBM5)
  (3S)-3-hydroxy-3-methylglutaryl-CoA = acetoacetate + acetyl-CoA [RHEA:24404]
